Sulfur metabolism in Zea mays
Subsystem of Path2Models BMID000000140835, a genome-scale metabolic model of Zea mays. It holds 12 reactions and 23 genes.
The model assigns no subsystems; reactions are grouped by the KEGG pathway of their KEGG reaction, so a group may be only a fragment of its pathway. Arrows are two-way because the pipeline did not curate directions.

reaction | equation | compartment | EC | gene rule | PMID
MNXR513_i: ATP:adenylylsulfate 3'-phosphotransferase | H(+) + 3'-phosphoadenosine-5'-phosphosulfate + ADP <=> adenosine 5'-phosphosulfate + ATP | intracellular | 2.7.1.25 | LOC100193315 or LOC100217102 or LOC100276991 or LOC100281036 or LOC103625889 or LOC100276170 or LOC100285812 or LOC100192833 or LOC542492 | -
MNXR4764_i: ATP:sulfate adenylyltransferase | H(+) + ATP + sulfate <=> diphosphate(3-) + adenosine 5'-phosphosulfate | intracellular | 2.7.7.4 | 100192512 or LOC100281036 or LOC103625889 | -
MNXR966_i: 3'-Phospho-5'-adenylyl sulfate 3'-phosphohydrolase | H2O + 3'-phosphoadenosine-5'-phosphosulfate <=> adenosine 5'-phosphosulfate + phosphate | intracellular | 3.1.3.7 | LOC100276170 or LOC100285812 or LOC100192833 or LOC542492 or LOC100193315 or LOC100217102 or LOC100276991 or LOC100281036 or LOC103625889 | -
MNXR4859_i: ADP:sulfate adenylyltransferase | H(+) + sulfate + ADP <=> adenosine 5'-phosphosulfate + phosphate | intracellular | 2.7.7.5 | 100192512 or LOC100281036 or LOC103625889 | -
MNXR5457_i: Adenylylsulfate sulfohydrolase | H2O + adenosine 5'-phosphosulfate <=> 2 H(+) + AMP + sulfate | intracellular | 3.6.2.1 | 100192512 or LOC100281036 or LOC103625889 | -
MNXR5501_i: Sulfite:oxygen oxidoreductase | H2O + dioxygen + HSO(3)(-) <=> H(+) + hydrogen peroxide + sulfate | intracellular | 1.8.3.1 | LOC100284296 | -
MNXR30965_i: O3-acetyl-L-serine:hydrogen-sulfide 2-amino-2-carboxyethyltransferase | acetate + L-cysteine zwitterion <=> O-acetyl-L-serine zwitterion + hydrogen sulfide | intracellular | 2.5.1.47, 2.5.1.49, 2.5.1.65, 4.2.99.8 | LOC100193476 or LOC100216722 or LOC100272829 or LOC100280321 or LOC100502310 or LOC542438 | -
MNXR4808_i: acetyl-CoA:L-serine O-acetyltransferase | CoA + O-acetyl-L-serine zwitterion <=> acetyl-CoA(4-) + L-serine | intracellular | 2.3.1.30 | LOC541958 or LOC541959 or LOC542499 | -
MNXR32404_i: O4-succinyl-L-homoserine:hydrogen sulfide S-(3-amino-3-carboxypropyl)transferase | O-succinyl-L-homoserinate(1-) + hydrogen sulfide <=> homocysteine zwitterion + succinate(2-) | intracellular | 2.5.1.-, 2.5.1.48, 4.2.99.9 | LOC100191523 or LOC541650 | -
MNXR56739_i: Hydrogen-sulfide:ferredoxin oxidoreductase | 8 H(+) + 3 reduced ferredoxin + HSO(3)(-) <=> 3 oxidized ferredoxin + 3 H2O + hydrogen sulfide | intracellular | 1.8.7.1 | LOC542221 | -
MNXR32737_i: hydrogen-sulfide:NADP+ oxidoreductase | 3 H2O + 3 NADP(+) + hydrogen sulfide <=> 3 H(+) + 3 NADPH + HSO(3)(-) | intracellular | 1.8.1.2, 1.8.2.2 | LOC542221 | -
MNXR56720_i: hydrogen-sulfide:acceptor oxidoreductase | 3 H2O + hydrogen sulfide + an oxidized electron acceptor <=> 6 H(+) + AH2 + HSO(3)(-) | intracellular | 1.8.99.1 | LOC542221 | -